A KEGG organism pathway
Organism: Ichthyobacterium seriolicida (Prokaryotes > Bacteria > Bacteroidota > Ichthyobacterium)
Projected from a reference pathway through KEGG orthologs, so not all of it need apply to this organism.
Only part of this genome's gene assignments is listed here.

## Reaction sequence 1 (genes listed for only part of it)
1) L-Methionine => S-Adenosyl-L-methionine. Orthophosphate + Diphosphate + S-Adenosyl-L-methionine <=> ATP + L-Methionine + H2O (R00177, EC 2.5.1.6). Catalysed by S-adenosylmethionine synthetase: JBKA6_0387.
2) S-Adenosyl-L-methionine => S-Adenosyl-L-homocysteine. S-Adenosyl-L-methionine + DNA cytosine <=> S-Adenosyl-L-homocysteine + 5-Methylcytosine in DNA (R04858, EC 2.1.1.37). Catalysed by DNA (cytosine-5)-methyltransferase 1: JBKA6_0372.
3) S-Adenosyl-L-homocysteine => L-Homocysteine. S-Adenosyl-L-homocysteine + H2O <=> Adenosine + L-Homocysteine (R00192, EC 3.13.2.1). Catalysed by adenosylhomocysteinase: JBKA6_0240.
4) L-Serine + L-Homocysteine => L-Cystathionine. Reaction R01290.

## Further reactions
- Tetrahydrofolate <=> 5,10-Methylenetetrahydrofolate. 5,10-Methylenetetrahydrofolate + Glycine + H2O <=> Tetrahydrofolate + L-Serine (R00945, EC 2.1.2.1). Catalysed by glycine hydroxymethyltransferase: JBKA6_0121.
- 5-Methyltetrahydrofolate <=> Tetrahydrofolate. 5-Methyltetrahydrofolate + L-Homocysteine <=> Tetrahydrofolate + L-Methionine (R00946, EC 2.1.1.13). Catalysed by 5-methyltetrahydrofolate--homocysteine methyltransferase: JBKA6_1101, JBKA6_1102.
- 5,10-Methylenetetrahydrofolate <=> Dihydrofolate. dUMP + 5,10-Methylenetetrahydrofolate <=> Dihydrofolate + dTMP (R02101, EC 2.1.1.45). Catalysed by thymidylate synthase: JBKA6_1184.
- Dihydrofolate <=> Tetrahydrofolate. Tetrahydrofolate + NAD+ <=> Dihydrofolate + NADH + H+ (R00936, EC 1.5.1.3). Catalysed by dihydrofolate reductase: JBKA6_1037.
- Dihydrofolate <=> Tetrahydrofolate. Tetrahydrofolate + NADP+ <=> Dihydrofolate + NADPH + H+ (R00939, EC 1.5.1.3). Catalysed by dihydrofolate reductase: JBKA6_1037.
- 5,10-Methenyltetrahydrofolate => Tetrahydrofolate. 5'-Phosphoribosylglycinamide + 5,10-Methenyltetrahydrofolate + H2O <=> 5'-Phosphoribosyl-N-formylglycinamide + Tetrahydrofolate (R04326, EC 2.1.2.2). Catalysed by phosphoribosylglycinamide formyltransferase 1: JBKA6_0485.
- 10-Formyltetrahydrofolate <=> Tetrahydrofolate. 10-Formyltetrahydrofolate + 5'-Phosphoribosylglycinamide <=> Tetrahydrofolate + 5'-Phosphoribosyl-N-formylglycinamide (R04325, EC 2.1.2.2). Catalysed by phosphoribosylglycinamide formyltransferase 1: JBKA6_0485.
- 10-Formyltetrahydrofolate <=> Tetrahydrofolate. 10-Formyltetrahydrofolate + 1-(5'-Phosphoribosyl)-5-amino-4-imidazolecarboxamide <=> Tetrahydrofolate + 1-(5'-Phosphoribosyl)-5-formamido-4-imidazolecarboxamide (R04560, EC 2.1.2.3). Catalysed by phosphoribosylaminoimidazolecarboxamide formyltransferase / IMP cyclohydrolase: JBKA6_0005.
- Folate => Tetrahydrofolate. Tetrahydrofolate + 2 NAD+ <=> Folate + 2 NADH + 2 H+ (R00937, EC 1.5.1.3). Catalysed by dihydrofolate reductase: JBKA6_1037.
- Folate => Tetrahydrofolate. Tetrahydrofolate + 2 NADP+ <=> Folate + 2 NADPH + 2 H+ (R00940, EC 1.5.1.3). Catalysed by dihydrofolate reductase: JBKA6_1037.
- Folate <=> Dihydrofolate. Dihydrofolate + NAD+ <=> Folate + NADH + H+ (R02235, EC 1.5.1.3). Catalysed by dihydrofolate reductase: JBKA6_1037.
- Folate <=> Dihydrofolate. Dihydrofolate + NADP+ <=> Folate + NADPH + H+ (R02236, EC 1.5.1.3). Catalysed by dihydrofolate reductase: JBKA6_1037.

## Other genes on the map
- JBKA6_0914: dihydrolipoyl dehydrogenase [K00382; EC 1.8.1.4]
- JBKA6_1190: dihydrolipoyl dehydrogenase [K00382; EC 1.8.1.4]

This pathway is One carbon pool by folate - Ichthyobacterium seriolicida.
KEGG pathway ise00670
Class: Metabolism > Metabolism of cofactors and vitamins

## Modules complete in this genome
- Tetrahydrofolate biosynthesis, GTP => THF (M00126)
